A KEGG organism pathway
Organism: Fragilariopsis cylindrus (Eukaryotes > Protists > Stramenopiles > Diatoms)
Derived from the reference map by orthology, which does not show that the pathway is active here.
Only part of this genome's gene assignments is listed here.

Reactions
3-Ketoglutaryl-[acp] methyl ester => 3-Hydroxyglutaryl-[acp] methyl ester. 3-Ketoglutaryl-[acp] methyl ester + NADPH + H+ <=> 3-Hydroxyglutaryl-[acp] methyl ester + NADP+ (R10116, EC 1.1.1.100). Catalysed by 3-oxoacyl-[acyl-carrier protein] reductase: FRACYDRAFT_188091.
3-Hydroxyglutaryl-[acp] methyl ester => Enoylglutaryl-[acp] methyl ester. 3-Hydroxyglutaryl-[acp] methyl ester <=> Enoylglutaryl-[acp] methyl ester + H2O (R10117, EC 4.2.1.59). Catalysed by 3-hydroxyacyl-[acyl-carrier-protein] dehydratase: FabA/Z (FRACYDRAFT_232938).
3-Ketopimeloyl-[acp] methyl ester => 3-Hydroxypimeloyl-[acp] methyl ester. 3-Ketopimeloyl-[acp] methyl ester + NADPH + H+ <=> 3-Hydroxypimeloyl-[acp] methyl ester + NADP+ (R10120, EC 1.1.1.100). Catalysed by 3-oxoacyl-[acyl-carrier protein] reductase: FRACYDRAFT_188091.
3-Hydroxypimeloyl-[acp] methyl ester => Enoylpimeloyl-[acp] methyl ester. 3-Hydroxypimeloyl-[acp] methyl ester <=> Enoylpimeloyl-[acp] methyl ester + H2O (R10121, EC 4.2.1.59). Catalysed by 3-hydroxyacyl-[acyl-carrier-protein] dehydratase: FabA/Z.
Pimeloyl-[acyl-carrier protein] => 8-Amino-7-oxononanoate. Pimeloyl-[acyl-carrier protein] + L-Alanine <=> 8-Amino-7-oxononanoate + Acyl-carrier protein + CO2 (R10124, EC 2.3.1.47). Catalysed by 8-amino-7-oxononanoate synthase: FRACYDRAFT_223496.
Pimeloyl-CoA => 8-Amino-7-oxononanoate. Pimeloyl-CoA + L-Alanine <=> 8-Amino-7-oxononanoate + CoA + CO2 (R03210, EC 2.3.1.47). Catalysed by 8-amino-7-oxononanoate synthase: FRACYDRAFT_223496.
Biotin => Biotinyl-5'-AMP. ATP + Biotin <=> Diphosphate + Biotinyl-5'-AMP (R01074, EC 6.3.4.15). Catalysed by BirA family transcriptional regulator, biotin operon repressor / biotin---[acetyl-CoA-carboxylase] ligase: FRACYDRAFT_233147.
Biotinyl-5'-AMP => Holo-[carboxylase]. Biotinyl-5'-AMP + Apo-[carboxylase] <=> AMP + Holo-[carboxylase] (R05145, EC 6.3.4.15). Catalysed by BirA family transcriptional regulator, biotin operon repressor / biotin---[acetyl-CoA-carboxylase] ligase: FRACYDRAFT_233147.

Name of this pathway: Biotin metabolism - Fragilariopsis cylindrus
KEGG pathway fcy00780
Class: Metabolism > Metabolism of cofactors and vitamins
